A KEGG organism pathway
Organism: Octadecabacter arcticus (Prokaryotes > Bacteria > Alphaproteobacteria > Octadecabacter)
Derived from the reference map by orthology, which does not show that the pathway is active here.

## Genes
* ligA (OA238_c21410): DNA ligase LigA [K01972; EC 6.5.1.2]
* polA (OA238_c35360): DNA polymerase I [K02335; EC 2.7.7.7]
* pcrA (OA238_c07700): ATP-dependent DNA helicase PcrA [K03657; EC 5.6.2.4]
* uvrA (OA238_c11690): uvrABC system protein A [K03701]
* uvrB (OA238_c30960): UvrABC system protein B [K03702]
* uvrC (OA238_c37930): UvrABC system protein C [K03703]
* mfd (OA238_c19890): transcription-repair-coupling factor Mfd [K03723; EC 5.6.2.4]

Name of this pathway: Nucleotide excision repair - Octadecabacter arcticus
KEGG pathway oar03420
Class: Genetic Information Processing > Replication and repair

Nucleotide excision repair (NER) is a mechanism to recognize and repair bulky DNA damage caused by compounds, environmental carcinogens, and exposure to UV-light. In humans hereditary defects in the NER pathway are linked to at least three diseases: xeroderma pigmentosum (XP), Cockayne syndrome (CS), and trichothiodystrophy (TTD). The repair of damaged DNA involves at least 30 polypeptides within two different sub-pathways of NER known as transcription-coupled repair (TCR-NER) and global genome repair (GGR-NER). TCR refers to the expedited repair of lesions located in the actively transcribed strand of genes by RNA polymerase II (RNAP II). In GGR-NER the first step of damage recognition involves XPC-hHR23B complex together with XPE complex (in prokaryotes, uvrAB complex). The following steps of GGR-NER and TCR-NER are similar.
